O-Antigen repeat unit biosynthesis - Bacillus aerophilus
KEGG pathway baer00542
Organism: Bacillus aerophilus (Prokaryotes > Bacteria > Bacilli > Bacillus)
Derived from the reference map by orthology, which does not show that the pathway is active here.
Class: Metabolism > Glycan biosynthesis and metabolism

O-antigen is a repetitive glycan polymer synthesized as the most variable part in the lipopolysaccharide (LPS) biosynthesis (map00541). Structural diversity of O-antigen repeat units results from genetic diversity as summarized here for completely sequenced Escherichia coli genomes, many of which are for pathogenic strains.

## Genes
  BAE_04965: undecaprenyl-phosphate alpha-N-acetylglucosaminyl 1-phosphate transferase [K02851; EC 2.7.8.33, 2.7.8.35]
